Peptidoglycan recycling in Georgenia muralis

Class: Cell wall biogenesis. Proteins placed by automatic annotation (unreviewed entries).

Member: anhydro-N-acetylmuramic acid kinase (EC 2.7.1.170). Genes: anmK (EDD32_2225, A0A3N5A7R0)
  1,6-anhydro-N-acetyl-beta-muramate + ATP + H2O = N-acetyl-D-muramate 6-phosphate + ADP + H(+) [RHEA:24952]
